Organism: Hymenobacter fodinae. Proteins placed by automatic annotation (unreviewed entries).

Sub-pathway: sirohydrochlorin from precorrin-2
Step 1 of 1: precorrin-2 dehydrogenase (EC 1.3.1.76). Genes: EU556_13375 (A0A4Z0P936)
  precorrin-2 + NAD(+) = sirohydrochlorin + NADH + 2 H(+) [RHEA:15613]

Pathway: siroheme biosynthesis (porphyrin-containing compound metabolism) in Hymenobacter fodinae.
